Organism: Anthoceros agrestis
Source: MapMan bin assignment (PLAZA 5.0)

Genes assigned to this bin (1):
- AagrBONN_evm.TU.Sc2ySwM_344.1414__1415

MapMan bin: Cell cycle organisation > mitosis and meiosis > sister chromatid separation > cohesin regulator complex > component SMC1/TTN8
Identifier: 13.3.4.1.1
Parent bin: Cell cycle organisation > mitosis and meiosis > sister chromatid separation > cohesin regulator complex
